# Novobiocin biosynthesis - Francisella frigiditurris
KEGG pathway frc00401
Organism: Francisella frigiditurris (Prokaryotes > Bacteria > other Gammaproteobacteria > Francisella)
Derived from the reference map by orthology, which does not show that the pathway is active here.
Class: Metabolism > Biosynthesis of other secondary metabolites

[Reactions]
L-Tyrosine <=> 3-(4-Hydroxyphenyl)pyruvate. L-Tyrosine + 2-Oxoglutarate <=> 3-(4-Hydroxyphenyl)pyruvate + L-Glutamate (R00734, EC 2.6.1.1, 2.6.1.9). Catalysed by aspartate aminotransferase: KX01_1135, KX01_1629, KX01_50; histidinol-phosphate aminotransferase: hisC (KX01_1653).
Prephenate => 3-(4-Hydroxyphenyl)pyruvate. Prephenate + NAD+ <=> 3-(4-Hydroxyphenyl)pyruvate + CO2 + NADH + H+ (R01728, EC 1.3.1.12). Catalysed by chorismate mutase / prephenate dehydrogenase: KX01_233.
